GMP biosynthesis in Neptunomonas japonica JAMM 1380

Class: Purine metabolism. Proteins placed by automatic annotation (unreviewed entries).

Sub-pathway: GMP from XMP (L-Gln route)
Step 1 of 1: GMP synthase (glutamine-hydrolyzing) (EC 6.3.5.2). Genes: guaA (NEJAP_0867, A0A7R6PAD8)
  XMP + L-glutamine + ATP + H2O = GMP + L-glutamate + AMP + diphosphate + 2 H(+) [RHEA:11680]
